Organism: Diaphorobacter ruginosibacter. Proteins placed by automatic annotation (unreviewed entries).

Sub-pathway: IMP from 5-formamido-1-(5-phospho-D-ribosyl)imidazole-4-carboxamide
Step 1 of 1: IMP cyclohydrolase (EC 3.5.4.10); phosphoribosylaminoimidazolecarboxamide formyltransferase (EC 2.1.2.3). Genes: purH (H9K76_19290, A0A7G9RM21)
  IMP + H2O = 5-formamido-1-(5-phospho-D-ribosyl)imidazole-4-carboxamide [RHEA:18445]
  (6R)-10-formyltetrahydrofolate + 5-amino-1-(5-phospho-beta-D-ribosyl)imidazole-4-carboxamide = 5-formamido-1-(5-phospho-D-ribosyl)imidazole-4-carboxamide + (6S)-5,6,7,8-tetrahydrofolate [RHEA:22192]

Sub-pathway: N(1)-(5-phospho-D-ribosyl)glycinamide from 5-phospho-alpha-D-ribose 1-diphosphate
Step 1 of 2: amidophosphoribosyltransferase (EC 2.4.2.14). Genes: purF (H9K76_13190, A0A7G9RJ23)
  5-phospho-beta-D-ribosylamine + L-glutamate + diphosphate = 5-phospho-alpha-D-ribose 1-diphosphate + L-glutamine + H2O [RHEA:14905]
Step 2 of 2: phosphoribosylamine--glycine ligase (EC 6.3.4.13). Genes: purD (H9K76_10535, A0A7G9RU97)
  5-phospho-beta-D-ribosylamine + glycine + ATP = N(1)-(5-phospho-beta-D-ribosyl)glycinamide + ADP + phosphate + H(+) [RHEA:17453]

Sub-pathway: N(2)-formyl-N(1)-(5-phospho-D-ribosyl)glycinamide from N(1)-(5-phospho-D-ribosyl)glycinamide (10-formyl THF route)
Step 1 of 1: phosphoribosylglycinamide formyltransferase 1 (EC 2.1.2.2). Genes: purN (H9K76_04255, A0A7G9RR60)
  N(1)-(5-phospho-beta-D-ribosyl)glycinamide + (6R)-10-formyltetrahydrofolate = N(2)-formyl-N(1)-(5-phospho-beta-D-ribosyl)glycinamide + (6S)-5,6,7,8-tetrahydrofolate + H(+) [RHEA:15053]

Sub-pathway: 5-amino-1-(5-phospho-D-ribosyl)imidazole from N(2)-formyl-N(1)-(5-phospho-D-ribosyl)glycinamide
Step 1 of 2: phosphoribosylformylglycinamidine synthase (EC 6.3.5.3). Genes: purL (H9K76_12040, A0A7G9RII5)
  N(2)-formyl-N(1)-(5-phospho-beta-D-ribosyl)glycinamide + L-glutamine + ATP + H2O = 2-formamido-N(1)-(5-O-phospho-beta-D-ribosyl)acetamidine + L-glutamate + ADP + phosphate + H(+) [RHEA:17129]
Step 2 of 2: phosphoribosylformylglycinamidine cyclo-ligase (EC 6.3.3.1). Genes: purM (H9K76_06255, A0A7G9RS65)
  2-formamido-N(1)-(5-O-phospho-beta-D-ribosyl)acetamidine + ATP = 5-amino-1-(5-phospho-beta-D-ribosyl)imidazole + ADP + phosphate + H(+) [RHEA:23032]

Sub-pathway: 5-amino-1-(5-phospho-D-ribosyl)imidazole-4-carboxylate from 5-amino-1-(5-phospho-D-ribosyl)imidazole (N5-CAIR route)
Step 1 of 2: 5-(carboxyamino)imidazole ribonucleotide synthase (EC 6.3.4.18). Genes: purK (H9K76_22055, A0A7G9RNF0)
  5-amino-1-(5-phospho-beta-D-ribosyl)imidazole + hydrogencarbonate + ATP = 5-carboxyamino-1-(5-phospho-D-ribosyl)imidazole + ADP + phosphate + 2 H(+) [RHEA:19317]
Step 2 of 2: 5-(carboxyamino)imidazole ribonucleotide mutase (EC 5.4.99.18). Genes: purE (H9K76_22060, A0A7G9RNF1)
  5-carboxyamino-1-(5-phospho-D-ribosyl)imidazole + H(+) = 5-amino-1-(5-phospho-D-ribosyl)imidazole-4-carboxylate [RHEA:13193]

Sub-pathway: 5-amino-1-(5-phospho-D-ribosyl)imidazole-4-carboxamide from 5-amino-1-(5-phospho-D-ribosyl)imidazole-4-carboxylate
Step 2 of 2: adenylosuccinate lyase (EC 4.3.2.2). Genes: purB (H9K76_21580, A0A7G9RN66)
  N(6)-(1,2-dicarboxyethyl)-AMP = fumarate + AMP [RHEA:16853]
  (2S)-2-[5-amino-1-(5-phospho-beta-D-ribosyl)imidazole-4-carboxamido]succinate = 5-amino-1-(5-phospho-beta-D-ribosyl)imidazole-4-carboxamide + fumarate [RHEA:23920]

Sub-pathway: formate from 10-formyl-5,6,7,8-tetrahydrofolate
Step 1 of 1: formyltetrahydrofolate deformylase (EC 3.5.1.10). Genes: purU (H9K76_02120, A0A7G9RQ35)
  (6R)-10-formyltetrahydrofolate + H2O = (6S)-5,6,7,8-tetrahydrofolate + formate + H(+) [RHEA:19833]

Pathway: IMP biosynthesis via de novo pathway (purine metabolism) in Diaphorobacter ruginosibacter.
